Organism: Oryza sativa ssp. indica
Source: MapMan bin assignment (PLAZA 5.0)

EXO9 core (11):
OsR498G0101698300.01, OsR498G0102492800.01, OsR498G0204091600.01, OsR498G0205003000.01, OsR498G0307356100.01, OsR498G0307383200.01, OsR498G0408913800.01, OsR498G0815078400.01, OsR498G0916838100.01, OsR498G1119911900.01, OsR498G1221362900.01

Associated co-factor activities (15):
OsR498G0511348000.01, OsR498G1018783200.01, OsR498G1120683700.01, OsR498G1019140400.01, OsR498G0100054400.01, OsR498G0409205400.01, OsR498G0612326200.01, OsR498G0101737900.01, OsR498G1221305700.01, OsR498G1119507600.01, OsR498G0203009200.01, OsR498G0613031500.01, OsR498G0714418300.01, OsR498G0305255700.01, OsR498G0305166600.01

MapMan bin: RNA processing > RNA surveillance > exosome complex
Identifier: 16.4.1
Parent bin: RNA processing > RNA surveillance
Child terms with annotated genes: RNA processing > RNA surveillance > exosome complex > EXO9 core complex (11); RNA processing > RNA surveillance > exosome complex > associated co-factor activities (15)
